A KEGG organism pathway
Organism: Streptomyces angustmyceticus (Prokaryotes > Bacteria > Actinomycetota > Streptomyces)
The steps and any description are KEGG's general ones. This genome's genes are matched to them by orthology.

Reactions
- UDP-N-acetyl-alpha-D-glucosamine => UDP-N-acetyl-3-(1-carboxyvinyl)-D-glucosamine. Phosphoenolpyruvate + UDP-N-acetyl-alpha-D-glucosamine <=> UDP-N-acetyl-3-(1-carboxyvinyl)-D-glucosamine + Orthophosphate (R00660, EC 2.5.1.7). Catalysed by UDP-N-acetylglucosamine 1-carboxyvinyltransferase: K7396_08680, murA (K7396_22590).
- UDP-N-acetyl-3-(1-carboxyvinyl)-D-glucosamine => UDP-N-acetylmuramate. UDP-N-acetylmuramate + NAD+ <=> UDP-N-acetyl-3-(1-carboxyvinyl)-D-glucosamine + NADH + H+ (R03191, EC 1.3.1.98). Catalysed by UDP-N-acetylmuramate dehydrogenase: K7396_20120, K7396_04665.
- UDP-N-acetylmuramate => UDP-N-acetylmuramoyl-L-alanine. ATP + UDP-N-acetylmuramate + L-Alanine <=> ADP + Orthophosphate + UDP-N-acetylmuramoyl-L-alanine (R03193, EC 6.3.2.8). Catalysed by UDP-N-acetylmuramate--alanine ligase: murC (K7396_08455).
- UDP-N-acetylmuramoyl-L-alanine => UDP-N-acetylmuramoyl-L-alanyl-D-glutamate. ATP + UDP-N-acetylmuramoyl-L-alanine + D-Glutamate <=> ADP + Orthophosphate + UDP-N-acetylmuramoyl-L-alanyl-D-glutamate (R02783, EC 6.3.2.9). Catalysed by UDP-N-acetylmuramoylalanine--D-glutamate ligase: murD (K7396_26515).
- UDP-N-acetylmuramoyl-L-alanyl-gamma-D-glutamyl-L-lysine + D-Alanyl-D-alanine => UDPMurNAc(oyl-L-Ala-D-gamma-Glu-L-Lys-D-Ala-D-Ala). ATP + UDP-N-acetylmuramoyl-L-alanyl-gamma-D-glutamyl-L-lysine + D-Alanyl-D-alanine <=> ADP + Orthophosphate + UDPMurNAc(oyl-L-Ala-D-gamma-Glu-L-Lys-D-Ala-D-Ala) (R04573, EC 6.3.2.10). Catalysed by UDP-N-acetylmuramoyl-tripeptide--D-alanyl-D-alanine ligase: K7396_26505.
- UDPMurNAc(oyl-L-Ala-D-gamma-Glu-L-Lys-D-Ala-D-Ala) + di-trans,poly-cis-Undecaprenyl phosphate => MurAc(oyl-L-Ala-D-gamma-Glu-L-Lys-D-Ala-D-Ala)-diphospho-undecaprenol. UDPMurNAc(oyl-L-Ala-D-gamma-Glu-L-Lys-D-Ala-D-Ala) + di-trans,poly-cis-Undecaprenyl phosphate <=> UMP + MurAc(oyl-L-Ala-D-gamma-Glu-L-Lys-D-Ala-D-Ala)-diphospho-undecaprenol (R05629, EC 2.7.8.13). Catalysed by phospho-N-acetylmuramoyl-pentapeptide-transferase: mraY (K7396_26510).
- MurAc(oyl-L-Ala-D-gamma-Glu-L-Lys-D-Ala-D-Ala)-diphospho-undecaprenol => Undecaprenyl-diphospho-N-acetylmuramoyl-(N-acetylglucosamine)-L-alanyl-gamma-D-glutamyl-L-lysyl-D-alanyl-D-alanine. MurAc(oyl-L-Ala-D-gamma-Glu-L-Lys-D-Ala-D-Ala)-diphospho-undecaprenol + UDP-N-acetyl-alpha-D-glucosamine <=> Undecaprenyl-diphospho-N-acetylmuramoyl-(N-acetylglucosamine)-L-alanyl-gamma-D-glutamyl-L-lysyl-D-alanyl-D-alanine + UDP (R05662, EC 2.4.1.227). Catalysed by UDP-N-acetylglucosamine--N-acetylmuramyl-(pentapeptide) pyrophosphoryl-undecaprenol N-acetylglucosamine transferase: K7396_11290, murG (K7396_26525).
- Undecaprenyl-diphospho-N-acetylmuramoyl-(N-acetylglucosamine)-L-alanyl-gamma-D-glutamyl-L-lysyl-D-alanyl-D-alanine => Undecaprenyl-diphospho-N-acetylmuramoyl-(N-acetylglucosamine)-L-alanyl-D-isoglutaminyl-L-lysyl-D-alanyl-D-alanine. ATP + Undecaprenyl-diphospho-N-acetylmuramoyl-(N-acetylglucosamine)-L-alanyl-gamma-D-glutamyl-L-lysyl-D-alanyl-D-alanine + Ammonia <=> ADP + Orthophosphate + Undecaprenyl-diphospho-N-acetylmuramoyl-(N-acetylglucosamine)-L-alanyl-D-isoglutaminyl-L-lysyl-D-alanyl-D-alanine (R05030, EC 6.3.5.13). Catalysed by lipid II isoglutaminyl synthase (glutamine-hydrolysing): K7396_02085; lipid II isoglutaminyl synthase (glutamine-hydrolysing): K7396_02080.
- UDP-N-acetylmuramoyl-L-alanyl-D-glutamate => UDP-N-acetylmuramoyl-L-alanyl-gamma-D-glutamyl-meso-2,6-diaminopimelate. ATP + UDP-N-acetylmuramoyl-L-alanyl-D-glutamate + meso-2,6-Diaminoheptanedioate <=> ADP + Orthophosphate + UDP-N-acetylmuramoyl-L-alanyl-gamma-D-glutamyl-meso-2,6-diaminopimelate (R02788, EC 6.3.2.13). Catalysed by UDP-N-acetylmuramoyl-L-alanyl-D-glutamate--2,6-diaminopimelate ligase: K7396_26500.
- UDP-N-acetylmuramoyl-L-alanyl-gamma-D-glutamyl-meso-2,6-diaminopimelate + D-Alanyl-D-alanine => UDP-N-acetylmuramoyl-L-alanyl-D-glutamyl-6-carboxy-L-lysyl-D-alanyl-D-alanine. ATP + UDP-N-acetylmuramoyl-L-alanyl-gamma-D-glutamyl-meso-2,6-diaminopimelate + D-Alanyl-D-alanine <=> ADP + Orthophosphate + UDP-N-acetylmuramoyl-L-alanyl-D-glutamyl-6-carboxy-L-lysyl-D-alanyl-D-alanine (R04617, EC 6.3.2.10). Catalysed by UDP-N-acetylmuramoyl-tripeptide--D-alanyl-D-alanine ligase: K7396_26505.
- UDP-N-acetylmuramoyl-L-alanyl-D-glutamyl-6-carboxy-L-lysyl-D-alanyl-D-alanine + di-trans,poly-cis-Undecaprenyl phosphate => Undecaprenyl-diphospho-N-acetylmuramoyl-L-alanyl-D-glutamyl-meso-2,6-diaminopimeloyl-D-alanyl-D-alanine. UDP-N-acetylmuramoyl-L-alanyl-D-glutamyl-6-carboxy-L-lysyl-D-alanyl-D-alanine + di-trans,poly-cis-Undecaprenyl phosphate <=> UMP + Undecaprenyl-diphospho-N-acetylmuramoyl-L-alanyl-D-glutamyl-meso-2,6-diaminopimeloyl-D-alanyl-D-alanine (R05630, EC 2.7.8.13). Catalysed by phospho-N-acetylmuramoyl-pentapeptide-transferase: mraY.
- Undecaprenyl-diphospho-N-acetylmuramoyl-L-alanyl-D-glutamyl-meso-2,6-diaminopimeloyl-D-alanyl-D-alanine => Undecaprenyl-diphospho-N-acetylmuramoyl-(N-acetylglucosamine)-L-alanyl-D-glutamyl-meso-2,6-diaminopimeloyl-D-alanyl-D-alanine. Undecaprenyl-diphospho-N-acetylmuramoyl-L-alanyl-D-glutamyl-meso-2,6-diaminopimeloyl-D-alanyl-D-alanine + UDP-N-acetyl-alpha-D-glucosamine <=> Undecaprenyl-diphospho-N-acetylmuramoyl-(N-acetylglucosamine)-L-alanyl-D-glutamyl-meso-2,6-diaminopimeloyl-D-alanyl-D-alanine + UDP (R05032, EC 2.4.1.227). Catalysed by UDP-N-acetylglucosamine--N-acetylmuramyl-(pentapeptide) pyrophosphoryl-undecaprenol N-acetylglucosamine transferase: K7396_11290, murG.
- UDP-N-acetyl-3-(1-carboxyvinyl)-D-glucosamine => UDP-N-acetylmuramate. UDP-N-acetylmuramate + NADP+ <=> UDP-N-acetyl-3-(1-carboxyvinyl)-D-glucosamine + NADPH + H+ (R03192, EC 1.3.1.98). Catalysed by UDP-N-acetylmuramate dehydrogenase: K7396_20120, K7396_04665.
- D-Alanine <=> D-Alanyl-D-alanine. ATP + 2 D-Alanine <=> ADP + Orthophosphate + D-Alanyl-D-alanine (R01150, EC 6.3.2.4). Catalysed by D-alanine-D-alanine ligase: K7396_10480.
- trans,trans-Farnesyl diphosphate => di-trans,poly-cis-Undecaprenyl diphosphate. trans,trans-Farnesyl diphosphate + 8 Isopentenyl diphosphate <=> di-trans,poly-cis-Undecaprenyl diphosphate + 8 Diphosphate (R06447, EC 2.5.1.31). Catalysed by undecaprenyl diphosphate synthase: K7396_24380.
- di-trans,poly-cis-Undecaprenyl diphosphate => di-trans,poly-cis-Undecaprenyl phosphate. di-trans,poly-cis-Undecaprenyl diphosphate + H2O <=> di-trans,poly-cis-Undecaprenyl phosphate + Orthophosphate (R05627, EC 3.6.1.27). Catalysed by undecaprenyl-diphosphatase: K7396_32415, K7396_03335; undecaprenyl-diphosphatase: K7396_15480.

Other genes on the map
- K7396_12985: penicillin-binding protein [K05366; EC 2.4.99.28, 3.4.16.4]
- mrdA (K7396_23985): penicillin-binding protein 2 [K05515; EC 3.4.16.4]
- K7396_26495: penicillin-binding protein 2 [K03587; EC 3.4.16.4]
- K7396_11650: penicillin-binding protein 2 [K05364]
- K7396_17885: penicillin-binding protein 2 [K05364]
- K7396_23950: penicillin-binding protein 2 [K05364]
- K7396_13530: penicillin-binding protein 2 [K05364]
- K7396_06080: serine hydrolase [K07258; EC 3.4.16.4]
- K7396_06345: D-alanyl-D-alanine carboxypeptidase [K07258; EC 3.4.16.4]
- K7396_13940: D-alanyl-D-alanine carboxypeptidase [K07258; EC 3.4.16.4]
- K7396_20865: D-alanyl-D-alanine carboxypeptidase [K07258; EC 3.4.16.4]
- K7396_31415: serine hydrolase [K07258; EC 3.4.16.4]
- K7396_03475: D-alanyl-D-alanine carboxypeptidase [K07258; EC 3.4.16.4]
- dacB (K7396_15900): D-alanyl-D-alanine carboxypeptidase/D-alanyl-D-alanine-endopeptidase [K07259; EC 3.4.16.4, 3.4.21.-]
- dacB (K7396_01265): D-alanyl-D-alanine carboxypeptidase/D-alanyl-D-alanine-endopeptidase [K07259; EC 3.4.16.4, 3.4.21.-]

The pathway described above: Peptidoglycan biosynthesis - Streptomyces angustmyceticus
KEGG pathway sanu00550
Class: Metabolism > Glycan biosynthesis and metabolism

Peptidoglycan is a macromolecule made of long aminosugar strands cross-linked by short peptides. It forms the cell wall in bacteria surrounding the cytoplasmic membrane. The glycan strands are typically comprised of repeating N-acetylglucosamine (GlcNAc) and N-acetylmuramic acid (MurNAc) disaccharides. Each MurNAc is linked to a peptide of three to five amino acid residues. Disaccharide subunits are first assembled on the cytoplasmic side of the bacterial membrane on a polyisoprenoid anchor (lipid I and II). Polymerization of disaccharide subunits by transglycosylases and cross-linking of glycan strands by transpeptidases occur on the other side of the membrane. Bacterial cell wall biosynthesis inhibitors form a major class of antibiotics.
